Organism: Salana multivorans. Proteins placed by automatic annotation (unreviewed entries).

Sub-pathway: D-ribulose 5-phosphate from D-glucose 6-phosphate (oxidative stage)
Step 1 of 3: glucose-6-phosphate dehydrogenase (NADP(+)) (EC 1.1.1.49); glucose-6-phosphate dehydrogenase [NAD(P)(+)] (EC 1.1.1.363). Genes: zwf (EDD28_2897, A0A3N2D164)
  D-glucose 6-phosphate + NADP(+) = 6-phospho-D-glucono-1,5-lactone + NADPH + H(+) [RHEA:15841]
Step 2 of 3: 6-phosphogluconolactonase (EC 3.1.1.31). Genes: pgl (EDD28_2895, A0A3N2D150)
  6-phospho-D-glucono-1,5-lactone + H2O = 6-phospho-D-gluconate + H(+) [RHEA:12556]
Step 3 of 3: phosphogluconate dehydrogenase (NADP(+)-dependent, decarboxylating) (EC 1.1.1.44). Genes: EDD28_1666 (A0A3N2DBF3), EDD28_2361 (A0A3N2DD81)
  6-phospho-D-gluconate + NADP(+) = D-ribulose 5-phosphate + CO2 + NADPH [RHEA:10116]

Pathway: pentose phosphate pathway (carbohydrate degradation) in Salana multivorans.
